Galactose metabolism in Congregibacter litoralis KT71
Subsystem of EMBL GEMs Congregibacter litoralis KT71, a genome-scale metabolic model of Congregibacter litoralis KT71. It holds 3 reactions and 2 genes.
The model file names no subsystems; reactions are grouped by the subsystem or pathway that their identifiers have in BiGG, VMH, KEGG or MetaCyc, so a group may be only a fragment of its pathway.

1. Raffinose galactohydrolase, EC 3.2.1.22
   H2O + Raffinose → D-Galactose + Sucrose  (cytosol)
   Genes: WP_008294978.1

2. Beta-glucuronidase (tryptophanyl)
   H2O + Tryptophanyl-beta-D-glucuronide → D-Glucuronate + H+ + L-Tryptophan  (cytosol)
   Genes: WP_084566985.1

3. Glucuronosyltransferase (tryptophanyl)
   L-Tryptophan + UDP-D-glucuronate ⇌ UDP + Tryptophanyl-beta-D-glucuronide  (cytosol)